Acetoin degradation in Actinoallomurus bryophytorum

Class: Ketone degradation. Proteins placed by automatic annotation (unreviewed entries).

Other members. Genes: FB559_2404 (A0A543CIE5)
